UDP-alpha-D-xylose biosynthesis in Quadrisphaera granulorum

Class: Nucleotide-sugar biosynthesis. Proteins placed by automatic annotation (unreviewed entries).

Other members. Genes: BXY45_11069 (A0A316A7B2)
